seleno-amino acid biosynthesis

Organism: Manihot esculenta
Source: CassavaCyc table of unknown date (computationally predicted pathway/genome database)

Identifier: PWY-6936
Synonyms: Se-amino acid biosynthesis; L-selenocysteine and L-selenomethionine biosynthesis
Pathway class: Other Amino Acid Biosynthesis
Evidence in the reference record: computational

Summary (from the reference record of this pathway):
General Background Selenium is an essential micronutrient for animals and humans but has not yet been proven to be an essential micronutrient for land plants [PMID 11683552, 16307305]. There is evidence, however, of Chlamydomonas proteins that contains a selenocysteine residue suggesting that algal species might also require Se0 [PMID 17105189, 12110581]. The health requirement of Se0 for humans and animals can be met by crops and forage plants that contain selenocompounds. Helianthus annuus among the oilseed crops was shown to be a good source for this micronutrient [PMID 15012198]. In addition, there is evidence that certain seleno-compounds, including selenomethionine, have anti-carcinogenic properties [PMID 14748935]. Despite its importance as a micronutrient, higher concentrations of Se0 are toxic to humans, other animals, and plants largely because transporters and enzymes involved in sulfur and sulfo-compound metabolism can often erroneously substitute Se0 for sulfur and can misincorporate seleno-amino acids into proteins [PMID 21913064, 12753978, 16661781]. In general, plants take up both selenate and selenite from soil. A series of reduction steps converts selenate to selenide / hydrogen selenide and this is assimilated into the seleno-amino acids selenocysteine and selenomethionine [PMID 19309459]. In Se accumulator plants, these seleno-amino acids may be modified to create organic seleno-compounds for storage. Seasonal weeds like Silene gallica and Avena sterilis ludoviciana along with perennial weeds like Cirsium arvense employ this strategy and accumulate high amounts of Se0 [PMID 19800657]. Se accumulation can help to protect plants against attacks by prairie dogs, insects, and fungi (see refs in [PMID 21628258]). Other plants, like Arabidopsis thaliana col generate seleno-compounds as well, but rather than storing them, they transform them into less toxic volatile compounds such as dimethyl selenide (DMSe) that can then be released from the plants [PMID 10759525]. This process is also called phytovolatilization [PMID 19656903]. While these strategies directly benefit the plants that employ them, they can also be put to use for the phytoremediation of seleniferous soils that contain dangerously high amounts of Se0. Numerous insights into endogenous seleno-compound metabolism in plants have been gained through efforts to engineer plants that show improved selenium phytoremediation abilities [PMID 15005814, 19800657, 19893365, 17445958, 10759525]. About this pathway Selenocysteine formation likely parallels the cysteine biosynthetic pathway in plants, and may use many of the same enzymes.The first step in cysteine biosynthesis involes a serine acetyltransferase (SAT). While there is definite evidence of enzymes capable of producing O-acetyl-L-serine in Arabidopsis and many other plant species, these enzymes have not yet been explicitly linked to selenium metabolism in planta. In fact, when SAT activity is compared across different Astragalus species that accumulate vastly different levels of selenium, no correlation is detected [PMID 15941393]. Selenocysteine formation is likely to be catalyzed by O-acetyl-L-serine (thiol) lyase (OAS-TL) enzymes and selenocysteine production in the presence of O-acteyl-serine has been measured in a number of plants including including Pisum sativum (pea), clover, and several Astralagus species. This activity could be competitively inhibited by sulfur, and conversely, cysteine biosynthesis could be competetively inhibited by selenium, arguing that these reactions are catalyzed by the same enzymes. Direct evidence for OAS-TL-based production of selenocysteine has only been demonstrated in the bacteria Paracoccus denitrificans to date [PMID 14692], but it is likely that plant OAS-TLs catalyze this reaction, too. L-selenocystathionine production probably depends on the activity of the cystathionine synthase enzymes that play a comparable role in sulfate metabolism. Over-expression of an Arabidopsis CGS1 enzyme in Brassica juncea appears to increase flux through this pathway and leads to higher levels of volatile selenium compound production [PMID 14618405]. Evidence for activity of the next enzyme in the pathway, β-(seleno)cystathionine lyase can be detected in plant extracts from several species including selenium non-accumulators, such as spinach (see L-cystathione β-lyase / β L-selenocystathionase ), pea and Se accumulators, such as Astragalus bisulcatus. As seen for many other enzymes in this pathway, it is active with both the sulfur and selenium analogs. The final step toward selenomethionine biosynthesis could be catalyzed by at least three different types of enzymes if the proteins involved in methionine biosynthesis II also participate in selenomethionine (Se-Met) metabolism. For instance, E.coli has both cobalamin-dependent (2.1.1.13) and cobalamin-independent enzymes (2.1.1.14) that can catalyze the formation of Se-Met [PMID 11078203]. No cobalamin-independent candidates have been found in Arabidopsis. On the other hand, it does have three cobalamin-independent methionine synthases (see 2.1.14) which could also potentially accept selenohomocysteine, but their role in seleno-amino acid biosynthesis has not yet been tested [PMID 15024005]. These seleno-amino acids can be misincorporated during protein synthesis. To prevent this, selenium accumulating or hyperaccumulating plants typically transform them into non-coding seleno-amino acids, such as Se-methylselenocysteine or other related compounds. Non-accumulating plants employ a different strategy and further metabolize these seleno-amino acids into the production of volatile compounds that can be released into the atmosphere [PMID 16307305].

Reactions in order:
1. L-serine + acetyl-CoA => O-acetyl-L-serine + coenzyme A (EC 2.3.1.30; SERINE-O-ACETTRAN-RXN)
   enzyme: serine acetyltransferase, encoded by Manes.02G112600, Manes.03G031800, Manes.03G139000, Manes.15G062000
2. O-acetyl-L-serine + hydrogen selenide => L-selenocysteine + acetate + H+ (EC 2.5.1.47; RXN-12726)
   no enzyme is linked to this step in the database
3. L-selenocysteine + O-phospho-L-homoserine => phosphate + L-selenocystathionine (EC 2.5.1; RXN-12728)
   enzyme: selenocystathione synthase, encoded by Manes.01G093400, Manes.02G048100
4. L-selenocystathionine + H2O => seleno-L-homocysteine + pyruvate + ammonium (EC 4.4.1.13; RXN-12729)
   enzyme: "β L-selenocystathionase", encoded by Manes.01G122300, Manes.09G007000
5. seleno-L-homocysteine + 5-methyltetrahydropteroyl tri-L-glutamate => L-selenomethionine + tetrahydropteroyl tri-L-glutamate (EC 2.1.1.14; RXN-12730)
   no enzyme is linked to this step in the database

Genes (8): Manes.02G112600, Manes.03G031800, Manes.03G139000, Manes.15G062000, Manes.01G093400, Manes.02G048100, Manes.01G122300, Manes.09G007000
